Organism: Eucalyptus grandis
Source: MapMan bin assignment (PLAZA 5.0)

Genes assigned to this bin (1):
- LOC104457257 (autophagy-related protein 101)

MapMan bin: Protein homeostasis > autophagy > initiation complex > accessory component ATG101
Identifier: 19.3.1.4
Parent bin: Protein homeostasis > autophagy > initiation complex
